Methionine and cysteine metabolism in Streptococcus oralis subsp tigurinus 1366
Subsystem of AGORA2 Streptococcus oralis subsp tigurinus 1366, a genome-scale metabolic model of Streptococcus oralis subsp tigurinus 1366, version 2.01. It holds 19 reactions and 14 genes.

1. Methyltransferase, EC 2.1.1.-
   5 Methyltetrahydropteroyltri L glutamate + S-Adenosyl-L-homocysteine + H+ ⇌ S-Adenosyl-L-methionine + Tetrahydropteroyltri L glutamate  (cytosol)
   Genes: H353_RS11245

2. S-adenosylhomocysteine nucleosidase reversible, EC 3.2.2.9
   S-Adenosyl-L-homocysteine + H2O ⇌ Adenine + S-Ribosyl-L-homocysteine  (cytosol)
   Genes: H353_RS15915 and H353_RS15915

3. S-ribosylhomocysteine cleavage enzyme, EC 4.4.1.21
   S-Ribosyl-L-homocysteine → 4,5-dihydroxy-2,3-pentanedione + L-homocysteine  (cytosol)
   Genes: H353_RS11895

4. O-Acetyl-L-homoserine acetate-lyase, EC 2.5.1.49
   O-Acetyl-L-homoserine + Reduced thioredoxin + thiosulfate(2-) ⇌ Acetate + H+ + L-homocysteine + Sulfite + Oxidized thioredoxin  (cytosol)
   Genes: H353_RS16960

5. cysteine synthase (Thiosulfate), EC 2.5.1.47
   O-Acetyl-L-serine + Reduced thioredoxin + thiosulfate(2-) ⇌ Acetate + L-cysteine + H+ + Sulfite + Oxidized thioredoxin  (cytosol)
   Genes: H353_RS13255

6. Cysteine Desulfhydrase, EC 4.4.1.1
   L-cysteine + H2O → Hydrogen sulfide + Ammonium + Pyruvate  (cytosol)
   Genes: H353_RS14690

7. O-acetylhomoserine (thiol)-lyase, EC 2.5.1.49
   O-Acetyl-L-homoserine + Hydrogen sulfide → Acetate + H+ + L-homocysteine  (cytosol)
   Genes: H353_RS16960

8. 5 methyltetrahydropteroyltriglutamate homocysteine S methyltransferase, EC 2.1.1.14
   5 Methyltetrahydropteroyltri L glutamate + L-homocysteine → L-methionine + Tetrahydropteroyltri L glutamate  (cytosol)
   Genes: H353_RS11245

9. Methionine Adenosyltransferase, EC 2.5.1.6
   ATP + H2O + L-methionine → S-Adenosyl-L-methionine + phosphate + Diphosphate  (cytosol)
   Genes: H353_RS10540

10. L-methionine-S-oxide reductase, reversible, EC 1.8.4.13, 1.8.4.14
   L-Methionine Sulfoxide + Reduced thioredoxin ⇌ H2O + L-methionine + Oxidized thioredoxin  (cytosol)
   Genes: H353_RS14630 or H353_RS10130

11. cysteine synthase, EC 2.5.1.47
   O-Acetyl-L-serine + Hydrogen sulfide → Acetate + L-cysteine + H+  (cytosol)
   Genes: H353_RS13255

12. O-Acetyl-L-homoserine succinate-lyase (adding cysteine), EC 2.5.1.48
   O-Acetyl-L-homoserine + L-cysteine → Acetate + L-cystathionine + H+  (cytosol)
   Genes: H353_RS14540

13. cystathionine b-lyase, EC 4.4.1.8
   L-cystathionine + H2O → L-homocysteine + Ammonium + Pyruvate  (cytosol)
   Genes: H353_RS14690

14. O-succinylhomoserine lyase reversible, EC 4.2.99.9
   L-cysteine + O-Succinyl-L-homoserine ⇌ L-cystathionine + H+ + Succinate  (cytosol)
   Genes: H353_RS14540

15. O-succinylhomoserine lyase (H2S), irreversible, EC 4.2.99.9
   Hydrogen sulfide + O-Succinyl-L-homoserine → H+ + L-homocysteine + Succinate  (cytosol)
   Genes: H353_RS16960

16. homoserine O-succinyltransferase, EC 2.3.1.46
   L-homoserine + Succinyl-CoA → CoA + O-Succinyl-L-homoserine  (cytosol)
   Genes: H353_RS10945

17. O-succinylhomoserine lyase (elimination)
   H2O + O-Succinyl-L-homoserine → 2-Oxobutanoate + H+ + Ammonium + Succinate  (cytosol)
   Genes: H353_RS14540

18. Serine acetyltransferase (EC 2.3.1.30)
   Acetyl-CoA + L-serine → O-Acetyl-L-serine + CoA  (cytosol)
   Genes: H353_RS11230

19. L-Serine Ammonia-Lyase Ec:4.3.1.17
   L-serine → Ammonium + Pyruvate  (cytosol)
   Genes: H353_RS12890 and H353_RS12885